Organism: Ephemerocybe angulata. Proteins placed by automatic annotation (unreviewed entries).

Member. Genes: D9611_004099 (A0A8H5F5U9), DFP72DRAFT_887886 (A0A8H6I4E4), DFP72DRAFT_1167573 (A0A8H6I5A5)
  ATP + H2O = ADP + phosphate + H(+) [RHEA:13065]
Other members. Genes: MEF1 (D9611_013699, A0A8H5B960), MEF1 (DFP72DRAFT_812501, A0A8H6HWZ4)

Pathway: polypeptide chain elongation (protein biosynthesis) in Ephemerocybe angulata.
